Organism: Brachypodium distachyon
Source: MapMan bin assignment (PLAZA 5.0)

Genes assigned to this bin (1):
- LOC100842149 (phosphatidylinositol N-acetylglucosaminyltransferase subunit P)

MapMan bin: Protein modification > lipidation > glycophosphatidylinositol (GPI) anchor addition > GPI pre-assembly > GPI N-acetylglucosamine transferase complex > component PIG-P
Identifier: 18.3.4.1.1.4
Parent bin: Protein modification > lipidation > glycophosphatidylinositol (GPI) anchor addition > GPI pre-assembly > GPI N-acetylglucosamine transferase complex
